L-methionine biosynthesis via salvage pathway in Nitratifractor salsuginis DSM 16511

Class: Amino-acid biosynthesis. Proteins placed by automatic annotation (unreviewed entries).

Other members. Genes: Nitsa_0796 (E6X2C5)
